S-adenosylmethioninamine biosynthesis in Saccharomonospora amisosensis

Class: Amine and polyamine biosynthesis. Proteins placed by automatic annotation (unreviewed entries).

Sub-pathway: S-adenosylmethioninamine from S-adenosyl-L-methionine
Step 1 of 1: adenosylmethionine decarboxylase (EC 4.1.1.50). Genes: speH (FHU38_003099, A0A7X5URB4)
  S-adenosyl-L-methionine + H(+) = S-adenosyl 3-(methylsulfanyl)propylamine + CO2 [RHEA:15981]
